Organism: Alteromonas marina. Proteins placed by automatic annotation (unreviewed entries).

Sub-pathway: S-methyl-5-thio-alpha-D-ribose 1-phosphate from S-methyl-5'-thioadenosine (hydrolase route)
Step 1 of 2: adenosylhomocysteine nucleosidase (EC 3.2.2.9); methylthioadenosine nucleosidase (EC 3.2.2.16). Genes: mtnN (RJ41_07600, A0A0B3XXN2)
  S-methyl-5'-thioadenosine + H2O = 5-(methylsulfanyl)-D-ribose + adenine [RHEA:13617]
  S-adenosyl-L-homocysteine + H2O = S-(5-deoxy-D-ribos-5-yl)-L-homocysteine + adenine [RHEA:17805]
  5'-deoxyadenosine + H2O = 5-deoxy-D-ribose + adenine [RHEA:29859]

Pathway: L-methionine biosynthesis via salvage pathway (amino-acid biosynthesis) in Alteromonas marina.
